MapMan bin: Cell wall organisation > sporopollenin > export > sporopollenin precursor exporter
Species: Aquilegia oxysepala
Database: MapMan bin assignment (PLAZA 5.0)
Identifier: 21.8.2.1
Parent bin: Cell wall organisation > sporopollenin > export

Genes assigned to this bin (1):
- Aqoxy3G03979
